One subsystem of Gut microbiome atlas model msp_1141, a genome-scale metabolic model of [Mycoplasma] sp. CAG:877 (metagenomic species pangenome msp_1141): 3 reactions.
The model file names no subsystems; reactions are grouped by the subsystem or pathway that their identifiers have in BiGG, VMH, KEGG or MetaCyc, so a group may be only a fragment of its pathway.

reaction | equation | compartment | EC | gene rule | PMID
D-Fructose-6-phosphate D-erythrose-4-phosphate-lyase | Phosphate + H+ + D-fructose-6-phosphate => H2O + Acetylphosphate + D-Erythrose4-phosphate | cytosol | 4.1.2.9, 4.1.2.22 | - | -
D-Fructose 6-phosphate:D-glyceraldehyde-3-phosphate glycolaldehyde | D-fructose-6-phosphate + Glyceraldehyde3-phosphate <=> D-Xylulose5-phosphate + D-Erythrose4-phosphate | cytosol | 2.2.1.1 | - | -
Sedoheptulose 1,7-bisphosphate D-glyceraldehyde-3-phosphate-lyase | Sedoheptulose 1,7-bisphosphate <=> Glycerone-phosphate + D-Erythrose4-phosphate | cytosol | 4.1.2.13 | - | -

Subsystem: Carbon fixation in photosynthetic organisms